Pentose phosphate pathway in Ureibacillus chungkukjangi

Class: Carbohydrate degradation. Proteins placed by automatic annotation (unreviewed entries).

Sub-pathway: D-glyceraldehyde 3-phosphate and beta-D-fructose 6-phosphate from D-ribose 5-phosphate and D-xylulose 5-phosphate (non-oxidative stage)
Step 2 of 3: transaldolase (EC 2.2.1.2). Genes: tal (BJ095_10428, A0A318TUI6)
  D-sedoheptulose 7-phosphate + D-glyceraldehyde 3-phosphate = D-erythrose 4-phosphate + beta-D-fructose 6-phosphate [RHEA:17053]
